UDP-alpha-D-glucuronate biosynthesis in Anaerococcus tetradius

Class: Nucleotide-sugar biosynthesis. Proteins placed by automatic annotation (unreviewed entries).

Sub-pathway: UDP-alpha-D-glucuronate from UDP-alpha-D-glucose
Step 1 of 1: UDP-glucose 6-dehydrogenase (EC 1.1.1.22). Genes: HMPREF3200_00970 (A0A133KF19)
  UDP-alpha-D-glucose + 2 NAD(+) + H2O = UDP-alpha-D-glucuronate + 2 NADH + 3 H(+) [RHEA:23596]
